GDP-alpha-D-mannose biosynthesis in Gordonia aichiensis NBRC 108223

Class: Nucleotide-sugar biosynthesis. Proteins placed by automatic annotation (unreviewed entries).

Other members. Genes: GOACH_05_00270 (L7KHR7)
